Organism: Effusibacillus lacus. Proteins placed by automatic annotation (unreviewed entries).

Sub-pathway: (S)-lactate from pyruvate
Step 1 of 1: L-lactate dehydrogenase (EC 1.1.1.27). Genes: ldh (EFBL_2505, A0A292YQ24)
  (S)-lactate + NAD(+) = pyruvate + NADH + H(+) [RHEA:23444]

Pathway: pyruvate fermentation to lactate (fermentation) in Effusibacillus lacus.
